Organism: Ureibacillus thermosphaericus. Proteins placed by automatic annotation (unreviewed entries).

Sub-pathway: 7,8-diaminononanoate from 8-amino-7-oxononanoate (SAM route)
Step 1 of 1: adenosylmethionine--8-amino-7-oxononanoate transaminase (EC 2.6.1.62). Genes: bioA (HNR36_000895, A0A840PPU6)
  (8S)-8-amino-7-oxononanoate + S-adenosyl-L-methionine = S-adenosyl-4-methylsulfanyl-2-oxobutanoate + (7R,8S)-7,8-diammoniononanoate [RHEA:16861]

Sub-pathway: biotin from 7,8-diaminononanoate
Step 1 of 2: dethiobiotin synthase (EC 6.3.3.3). Genes: bioD (HNR36_000896, A0A840PRI3)
  (7R,8S)-7,8-diammoniononanoate + CO2 + ATP = (4R,5S)-dethiobiotin + ADP + phosphate + 3 H(+) [RHEA:15805]
  (7R,8S)-8-amino-7-(carboxyamino)nonanoate + ATP = (4R,5S)-dethiobiotin + ADP + phosphate + H(+) [RHEA:63684]
Step 2 of 2: biotin synthase (EC 2.8.1.6). Genes: bioB (HNR36_000893, A0A840PRR5)
  (4R,5S)-dethiobiotin + (sulfur carrier)-SH + 2 reduced [2Fe-2S]-[ferredoxin] + 2 S-adenosyl-L-methionine = (sulfur carrier)-H + biotin + 2 5'-deoxyadenosine + 2 L-methionine + 2 oxidized [2Fe-2S]-[ferredoxin] [RHEA:22060]

Pathway: biotin biosynthesis (cofactor biosynthesis) in Ureibacillus thermosphaericus.
